MapMan bin: RNA biosynthesis > DNA-dependent RNA polymerase (Pol) complexes > Pol V catalytic components > subunit 1
Species: Lactuca sativa
Database: MapMan bin assignment (PLAZA 5.0)
Identifier: 15.1.5.1
Parent bin: RNA biosynthesis > DNA-dependent RNA polymerase (Pol) complexes > Pol V catalytic components

Genes assigned to this bin (1):
- Lsat_1_v5_gn_7_31901
